Thermococcus sp. P6

Carbohydrate-active enzymes of this genome, by CAZy family (locus or protein name [GenBank protein]).
Taxonomy ID: 122420
Lineage: cellular organisms; Archaea; Methanobacteriati; Methanobacteriota; Thermococci; Thermococcales; Thermococcaceae; Thermococcus; unclassified Thermococcus
Glycoside Hydrolases (GH) in 7 proteins; GlycosylTransferases (GT) in 17 proteins; Carbohydrate-Binding Modules (CBM) in 1 proteins

GH13 (1): A3L12_00010 [ASJ09798.1]
GH57 (4): A3L12_01015 [ASJ09977.1]; A3L12_02630 [ASJ10265.1]; A3L12_00225 [ASJ09838.1]; A3L12_02725 [ASJ10284.1]
GH122 (1): A3L12_04340 [ASJ10579.1]
GT2 (6): A3L12_03650 [ASJ10456.1]; A3L12_02840 [ASJ10306.1]; A3L12_02945 [ASJ10327.1]; A3L12_05190 [ASJ10733.1]; A3L12_07750 [ASJ11195.1]; A3L12_03325 [ASJ10397.1]
GT4 (5): A3L12_02950 [ASJ10328.1]; A3L12_06630 [ASJ10998.1]; A3L12_02960 [ASJ10330.1]; A3L12_00365 [ASJ09863.1]; A3L12_02845 [ASJ10307.1]
GT5 (1): A3L12_02660 [ASJ10271.1]
GT35 (1): A3L12_01595 [ASJ10079.1]
GT55 (1): A3L12_01820 [ASJ10119.1]
GT66 (2): A3L12_02835 [ASJ10305.1]; A3L12_07965 [ASJ11231.1]
GT81 (1): A3L12_01520 [ASJ10066.1]
CBM48+GH13 (1): A3L12_05090 [ASJ10715.1]